Pathway: Lipoic acid metabolism - Eleginops maclovinus (Patagonian blennie)
KEGG pathway emac00785
Organism: Eleginops maclovinus (Patagonian blennie) (Eukaryotes > Animals > Fishes > other Teleostei)
Projected from a reference pathway through KEGG orthologs, so not all of it need apply to this organism.
Class: Metabolism > Metabolism of cofactors and vitamins

## Pyruvate oxidation, pyruvate => acetyl-CoA (module M00307, complete in this genome)
Step 1: Pyruvate + Thiamin diphosphate => 2-(alpha-Hydroxyethyl)thiamine diphosphate. Pyruvate + Thiamin diphosphate <=> 2-(alpha-Hydroxyethyl)thiamine diphosphate + CO2 (R00014, EC 1.2.4.1). Catalysed by pyruvate dehydrogenase E1 component subunit alpha: pdha1b (134858035), pdha1a (134872048); pyruvate dehydrogenase E1 component subunit beta: pdhb (134883149).
Step 2: 2-(alpha-Hydroxyethyl)thiamine diphosphate + Enzyme N6-(lipoyl)lysine <=> [Dihydrolipoyllysine-residue acetyltransferase] S-acetyldihydrolipoyllysine + Thiamin diphosphate (R03270, EC 1.2.4.1). Catalysed by pyruvate dehydrogenase E1 component subunit alpha: pdha1b, pdha1a; pyruvate dehydrogenase E1 component subunit beta: pdhb.
Step 3: [Dihydrolipoyllysine-residue acetyltransferase] S-acetyldihydrolipoyllysine => Acetyl-CoA + Enzyme N6-(dihydrolipoyl)lysine. Acetyl-CoA + Enzyme N6-(dihydrolipoyl)lysine <=> CoA + [Dihydrolipoyllysine-residue acetyltransferase] S-acetyldihydrolipoyllysine (R02569, EC 2.3.1.12). Catalysed by pyruvate dehydrogenase E2 component (dihydrolipoyllysine-residue acetyltransferase): dlat (134872414).
* Alternative to steps 1-3: Pyruvate => Acetyl-CoA. Pyruvate + CoA + NAD+ <=> Acetyl-CoA + CO2 + NADH + H+ (R00209, EC 1.2.1.104). Catalysed by pyruvate dehydrogenase E1 component subunit alpha: pdha1b, pdha1a; pyruvate dehydrogenase E1 component subunit beta: pdhb; dihydrolipoyl dehydrogenase: dldh (134881809); pyruvate dehydrogenase E2 component (dihydrolipoyllysine-residue acetyltransferase): dlat.
Step 4: Enzyme N6-(dihydrolipoyl)lysine <=> Enzyme N6-(lipoyl)lysine. Enzyme N6-(dihydrolipoyl)lysine + NAD+ <=> Enzyme N6-(lipoyl)lysine + NADH + H+ (R07618, EC 1.8.1.4). Catalysed by dihydrolipoyl dehydrogenase: dldh.

## Glycine cleavage system (module M00621, complete in this genome)
Step 1: Glycine + Lipoylprotein <=> [Protein]-S8-aminomethyldihydrolipoyllysine + CO2 (R03425, EC 1.4.4.2). Catalysed by glycine cleavage system P protein (glycine dehydrogenase): gldc (134874096).
Step 2: [Protein]-S8-aminomethyldihydrolipoyllysine + Tetrahydrofolate <=> Dihydrolipoylprotein + 5,10-Methylenetetrahydrofolate + Ammonia (R04125, EC 2.1.2.10). Catalysed by glycine cleavage system T protein (aminomethyltransferase): amt (134867011).
Step 3: Dihydrolipoylprotein <=> Lipoylprotein. Dihydrolipoylprotein + NAD+ <=> Lipoylprotein + NADH + H+ (R03815, EC 1.8.1.4). Catalysed by dihydrolipoyl dehydrogenase: dldh.
Step 4: From the substrate of step 2: Glycine + Tetrahydrofolate => Ammonia + 5,10-Methylenetetrahydrofolate. Glycine + Tetrahydrofolate + NAD+ <=> 5,10-Methylenetetrahydrofolate + Ammonia + CO2 + NADH + H+ (R01221, EC 1.4.1.27). Catalysed by glycine cleavage system P protein (glycine dehydrogenase): gldc; dihydrolipoyl dehydrogenase: dldh; glycine cleavage system T protein (aminomethyltransferase): amt; glycine cleavage system H protein: 134858651, gcshb (134862512).

## Lipoic acid biosynthesis, animals and bacteria, octanoyl-ACP => dihydrolipoyl-H => dihydrolipoyl-E2 (module M00883, complete in this genome)
Step 1: Octanoyl-[acp] => [Glycine cleavage system H]-N6-octanoyl-L-lysine. Octanoyl-[acp] + Glycine cleavage system H <=> [Glycine cleavage system H]-N6-octanoyl-L-lysine + Acyl-carrier protein (R12428, EC 2.3.1.181). Catalysed by lipoyl(octanoyl) transferase 2: lipt2 (134880166).
Step 2: [Glycine cleavage system H]-N6-octanoyl-L-lysine => Dihydrolipoylprotein. [Glycine cleavage system H]-N6-octanoyl-L-lysine + [Fe-S] cluster scaffold protein carrying a [4Fe-4S]2+ cluster + 2 S-Adenosyl-L-methionine + 2 Reduced [2Fe-2S] ferredoxin + 8 H+ <=> Dihydrolipoylprotein + [Fe-S] cluster scaffold protein + 2 Hydrogen sulfide + 4 Fe2+ + 2 L-Methionine + 2 5'-Deoxyadenosine + 2 Oxidized [2Fe-2S] ferredoxin (R12424, EC 2.8.1.8). Catalysed by lipoyl synthase: lias (134864730).
Step 3: Dihydrolipoylprotein => Enzyme N6-(dihydrolipoyl)lysine. Dihydrolipoylprotein + Lipoyl-carrier protein E2 <=> Glycine cleavage system H + Enzyme N6-(dihydrolipoyl)lysine (R12432, EC 2.3.1.204). Catalysed by lipoyltransferase 1: lipt1 (134860622).

## Lipoic acid biosynthesis, plants and bacteria, octanoyl-ACP => dihydrolipoyl-E2/H (module M00881, partly present)
Step 1: Octanoyl-[acp] => [Lipoyl-carrier protein E2]-N6-octanoyl-L-lysine. Octanoyl-[acp] + Lipoyl-carrier protein E2 <=> [Lipoyl-carrier protein E2]-N6-octanoyl-L-lysine + Acyl-carrier protein (R12427, EC 2.3.1.181). Catalysed by lipoyltransferase 1: lipt1.
Step 2: [Lipoyl-carrier protein E2]-N6-octanoyl-L-lysine => Enzyme N6-(dihydrolipoyl)lysine. [Lipoyl-carrier protein E2]-N6-octanoyl-L-lysine + [Fe-S] cluster scaffold protein carrying a [4Fe-4S]2+ cluster + 2 S-Adenosyl-L-methionine + 2 Reduced [2Fe-2S] ferredoxin + 8 H+ <=> Enzyme N6-(dihydrolipoyl)lysine + [Fe-S] cluster scaffold protein + 2 Hydrogen sulfide + 4 Fe2+ + 2 L-Methionine + 2 5'-Deoxyadenosine + 2 Oxidized [2Fe-2S] ferredoxin (R12423, EC 2.8.1.8). Catalysed by lipoyl synthase: lias.
Step 3: From the substrate of step 1: Octanoyl-[acp] => [Glycine cleavage system H]-N6-octanoyl-L-lysine. Reaction R12428 (lipt2), as in step 1 of module M00883.
Step 4: [Glycine cleavage system H]-N6-octanoyl-L-lysine => Dihydrolipoylprotein. Reaction R12424 (lias), as in step 2 of module M00883.

## Further reactions
* Links Enzyme N6-(dihydrolipoyl)lysine + 2-Methylpropanoyl-CoA and [Dihydrolipoyllysine-residue (2-methylpropanoyl)transferase] S-(2-methylpropanoyl)dihydrolipoyllysine. 2-Methylpropanoyl-CoA + Enzyme N6-(dihydrolipoyl)lysine <=> CoA + [Dihydrolipoyllysine-residue (2-methylpropanoyl)transferase] S-(2-methylpropanoyl)dihydrolipoyllysine (R02662, EC 2.3.1.168). Catalysed by 2-oxoisovalerate dehydrogenase E2 component (dihydrolipoyl transacylase): dbt (134869777).
* Links Enzyme N6-(dihydrolipoyl)lysine + (S)-2-Methylbutanoyl-CoA and [Dihydrolipoyllysine-residue (2-methylpropanoyl)transferase] S-(2-methylbutanoyl)dihydrolipoyllysine. (S)-2-Methylbutanoyl-CoA + Enzyme N6-(dihydrolipoyl)lysine <=> CoA + [Dihydrolipoyllysine-residue (2-methylpropanoyl)transferase] S-(2-methylbutanoyl)dihydrolipoyllysine (R03174, EC 2.3.1.168). Catalysed by 2-oxoisovalerate dehydrogenase E2 component (dihydrolipoyl transacylase): dbt.
* Links Enzyme N6-(dihydrolipoyl)lysine + 3-Methylbutanoyl-CoA and [Dihydrolipoyllysine-residue (2-methylpropanoyl)transferase] S-(3-methylbutanoyl)dihydrolipoyllysine. 3-Methylbutanoyl-CoA + Enzyme N6-(dihydrolipoyl)lysine <=> CoA + [Dihydrolipoyllysine-residue (2-methylpropanoyl)transferase] S-(3-methylbutanoyl)dihydrolipoyllysine (R04097, EC 2.3.1.168). Catalysed by 2-oxoisovalerate dehydrogenase E2 component (dihydrolipoyl transacylase): dbt.
* 2-Oxoglutarate + Thiamin diphosphate => 3-Carboxy-1-hydroxypropyl-ThPP. 2-Oxoglutarate + Thiamin diphosphate <=> 3-Carboxy-1-hydroxypropyl-ThPP + CO2 (R00621, EC 1.2.4.2). Catalysed by 2-oxoglutarate dehydrogenase E1 component: ogdhl (134859203), ogdhb (134868723), ogdha (134874029).
* 3-Carboxy-1-hydroxypropyl-ThPP + Enzyme N6-(lipoyl)lysine <=> [Dihydrolipoyllysine-residue succinyltransferase] S-succinyldihydrolipoyllysine + Thiamin diphosphate (R03316, EC 1.2.4.2). Catalysed by 2-oxoglutarate dehydrogenase E1 component: ogdhl, ogdhb, ogdha.
* Links Thiamin diphosphate + 3-Methyl-2-oxobutanoic acid and 2-Methyl-1-hydroxypropyl-ThPP. 3-Methyl-2-oxobutanoic acid + Thiamin diphosphate <=> 2-Methyl-1-hydroxypropyl-ThPP + CO2 (R07599, EC 1.2.4.4). Catalysed by 2-oxoisovalerate dehydrogenase E1 component subunit alpha: bckdha (134879789); 2-oxoisovalerate dehydrogenase E1 component subunit beta: bckdhb (134862078).
* Links 2-Methyl-1-hydroxypropyl-ThPP + Enzyme N6-(lipoyl)lysine and Thiamin diphosphate + [Dihydrolipoyllysine-residue (2-methylpropanoyl)transferase] S-(2-methylpropanoyl)dihydrolipoyllysine. 2-Methyl-1-hydroxypropyl-ThPP + Enzyme N6-(lipoyl)lysine <=> [Dihydrolipoyllysine-residue (2-methylpropanoyl)transferase] S-(2-methylpropanoyl)dihydrolipoyllysine + Thiamin diphosphate (R07600, EC 1.2.4.4). Catalysed by 2-oxoisovalerate dehydrogenase E1 component subunit alpha: bckdha; 2-oxoisovalerate dehydrogenase E1 component subunit beta: bckdhb.
* Links Thiamin diphosphate + 4-Methyl-2-oxopentanoate and 3-Methyl-1-hydroxybutyl-ThPP. 4-Methyl-2-oxopentanoate + Thiamin diphosphate <=> 3-Methyl-1-hydroxybutyl-ThPP + CO2 (R07601, EC 1.2.4.4). Catalysed by 2-oxoisovalerate dehydrogenase E1 component subunit alpha: bckdha; 2-oxoisovalerate dehydrogenase E1 component subunit beta: bckdhb.
* Links 3-Methyl-1-hydroxybutyl-ThPP + Enzyme N6-(lipoyl)lysine and Thiamin diphosphate + [Dihydrolipoyllysine-residue (2-methylpropanoyl)transferase] S-(3-methylbutanoyl)dihydrolipoyllysine. 3-Methyl-1-hydroxybutyl-ThPP + Enzyme N6-(lipoyl)lysine <=> [Dihydrolipoyllysine-residue (2-methylpropanoyl)transferase] S-(3-methylbutanoyl)dihydrolipoyllysine + Thiamin diphosphate (R07602, EC 1.2.4.4). Catalysed by 2-oxoisovalerate dehydrogenase E1 component subunit alpha: bckdha; 2-oxoisovalerate dehydrogenase E1 component subunit beta: bckdhb.
* Links Thiamin diphosphate + (S)-3-Methyl-2-oxopentanoic acid and 2-Methyl-1-hydroxybutyl-ThPP. (S)-3-Methyl-2-oxopentanoic acid + Thiamin diphosphate <=> 2-Methyl-1-hydroxybutyl-ThPP + CO2 (R07603, EC 1.2.4.4). Catalysed by 2-oxoisovalerate dehydrogenase E1 component subunit alpha: bckdha; 2-oxoisovalerate dehydrogenase E1 component subunit beta: bckdhb.
* Links 2-Methyl-1-hydroxybutyl-ThPP + Enzyme N6-(lipoyl)lysine and Thiamin diphosphate + [Dihydrolipoyllysine-residue (2-methylpropanoyl)transferase] S-(2-methylbutanoyl)dihydrolipoyllysine. 2-Methyl-1-hydroxybutyl-ThPP + Enzyme N6-(lipoyl)lysine <=> [Dihydrolipoyllysine-residue (2-methylpropanoyl)transferase] S-(2-methylbutanoyl)dihydrolipoyllysine + Thiamin diphosphate (R07604, EC 1.2.4.4). Catalysed by 2-oxoisovalerate dehydrogenase E1 component subunit alpha: bckdha; 2-oxoisovalerate dehydrogenase E1 component subunit beta: bckdhb.
* Thiamin diphosphate + 2-Oxoadipate => 4-Carboxy-1-hydroxybutyryl-ThPP. 2-Oxoadipate + Thiamin diphosphate <=> 4-Carboxy-1-hydroxybutyryl-ThPP + CO2 (R13166, EC 1.2.4.-). Catalysed by 2-oxoadipate dehydrogenase E1 component: dhtkd1 (134879872).
* 4-Carboxy-1-hydroxybutyryl-ThPP + Enzyme N6-(lipoyl)lysine <=> [Dihydrolipoyllysine-residue succinyltransferase] S-glutaryldihydrolipoyllysine + Thiamin diphosphate (R13167, EC 1.2.4.-). Catalysed by 2-oxoadipate dehydrogenase E1 component: dhtkd1.
* [Dihydrolipoyllysine-residue succinyltransferase] S-glutaryldihydrolipoyllysine => Enzyme N6-(dihydrolipoyl)lysine + Glutaryl-CoA. Glutaryl-CoA + Enzyme N6-(dihydrolipoyl)lysine <=> CoA + [Dihydrolipoyllysine-residue succinyltransferase] S-glutaryldihydrolipoyllysine (R02571, EC 2.3.1.61). Catalysed by 2-oxoglutarate dehydrogenase E2 component (dihydrolipoamide succinyltransferase): 134877050, dlst (134881537).
* [Dihydrolipoyllysine-residue succinyltransferase] S-succinyldihydrolipoyllysine => Succinyl-CoA + Enzyme N6-(dihydrolipoyl)lysine. Succinyl-CoA + Enzyme N6-(dihydrolipoyl)lysine <=> CoA + [Dihydrolipoyllysine-residue succinyltransferase] S-succinyldihydrolipoyllysine (R02570, EC 2.3.1.61). Catalysed by 2-oxoglutarate dehydrogenase E2 component (dihydrolipoamide succinyltransferase): 134877050, dlst.
* Lipoyl-AMP => Enzyme N6-(lipoyl)lysine. Lipoyl-AMP + Lipoyl-carrier protein E2 <=> Enzyme N6-(lipoyl)lysine + AMP (R12450). Catalysed by lipoyltransferase 1: lipt1.

## Modules complete in this genome
* Glycine cleavage system (M00621)
* Pyruvate oxidation, pyruvate => acetyl-CoA (M00307)
* Lipoic acid biosynthesis, eukaryotes, octanoyl-ACP => dihydrolipoyl-H (M00882)
* Lipoic acid biosynthesis, animals and bacteria, octanoyl-ACP => dihydrolipoyl-H => dihydrolipoyl-E2 (M00883)
